Fatty acid beta-oxidation in Legionella wadsworthii

Class: Lipid metabolism. Proteins placed by automatic annotation (unreviewed entries).

Member: long-chain-acyl-CoA dehydrogenase (EC 1.3.8.8); medium-chain acyl-CoA dehydrogenase (EC 1.3.8.7). Genes: fadE_1 (NCTC11532_01310, A0A378LQY7), fadE_2 (NCTC11532_02654, A0A378LTZ7)
  a long-chain 2,3-saturated fatty acyl-CoA + oxidized [electron-transfer flavoprotein] + H(+) = a long-chain (2E)-enoyl-CoA + reduced [electron-transfer flavoprotein] [RHEA:17721]
  a medium-chain 2,3-saturated fatty acyl-CoA + oxidized [electron-transfer flavoprotein] + H(+) = a medium-chain (2E)-enoyl-CoA + reduced [electron-transfer flavoprotein] [RHEA:14477]
Member: 3-hydroxyacyl-CoA dehydrogenase (EC 1.1.1.35). Genes: yfcX (NCTC11532_01380, A0A378LQG0), fadB (NCTC11532_01254, A0A378LQM5)
  a (3S)-3-hydroxyacyl-CoA + NAD(+) = a 3-oxoacyl-CoA + NADH + H(+) [RHEA:22432]
